Organism: Tranquillimonas rosea. Proteins placed by automatic annotation (unreviewed entries).

Sub-pathway: CDP-diacylglycerol from sn-glycerol 3-phosphate
Step 1 of 3: glycerol-3-phosphate 1-O-acyltransferase (EC 2.3.1.15). Genes: SAMN04490244_103125 (A0A1H9SBH3)
  sn-glycerol 3-phosphate + an acyl-CoA = a 1-acyl-sn-glycero-3-phosphate + CoA [RHEA:15325]
Step 3 of 3: phosphatidate cytidylyltransferase (EC 2.7.7.41). Genes: SAMN04490244_101136 (A0A1H9PDH3)
  a 1,2-diacyl-sn-glycero-3-phosphate + CTP + H(+) = a CDP-1,2-diacyl-sn-glycerol + diphosphate [RHEA:16229]

Pathway: CDP-diacylglycerol biosynthesis (phospholipid metabolism) in Tranquillimonas rosea.
